Pathway: Sphingolipid metabolism - Klebsiella quasivariicola
KEGG pathway kqv00600
Organism: Klebsiella quasivariicola (Prokaryotes > Bacteria > Enterobacteria > Klebsiella)
Derived from the reference map by orthology, which does not show that the pathway is active here.
Only part of this genome's gene assignments is listed here.
Class: Metabolism > Lipid metabolism

Reactions
- Digalactosylceramide => Galactosylceramide. Digalactosylceramide + H2O <=> Galactosylceramide + D-Galactose (R04019, EC 3.2.1.22). Catalysed by alpha-galactosidase: B8P98_25670; alpha-galactosidase: B8P98_27320.
- Lactosylceramide => Glucosylceramide. Lactosylceramide + H2O <=> Glucosylceramide + D-Galactose (R03355, EC 3.2.1.23). Catalysed by beta-galactosidase: lacZ (B8P98_14430), lacZ (B8P98_28390).
- Gangliotriaosylceramide-II3 sulfate => Lactosylceramide sulfate. Gangliotriaosylceramide-II3 sulfate + H2O <=> Lactosylceramide sulfate + N-Acetyl-D-galactosamine (R12963, EC 3.2.1.52). Catalysed by hexosaminidase: B8P98_24815.
- Globoside => alpha-D-Galactosyl-(1->4)-beta-D-galactosyl-(1->4)-beta-D-glucosyl-(1<->1)-ceramide. alpha-D-Galactosyl-(1->4)-beta-D-galactosyl-(1->4)-beta-D-glucosyl-(1<->1)-ceramide + N-Acetyl-D-galactosamine <=> Globoside + H2O (R04184, EC 3.2.1.52). Catalysed by hexosaminidase: B8P98_24815.
- alpha-D-Galactosyl-(1->4)-beta-D-galactosyl-(1->4)-beta-D-glucosyl-(1<->1)-ceramide => Lactosylceramide. alpha-D-Galactosyl-(1->4)-beta-D-galactosyl-(1->4)-beta-D-glucosyl-(1<->1)-ceramide + H2O <=> D-Galactose + Lactosylceramide (R03618, EC 3.2.1.22). Catalysed by alpha-galactosidase: B8P98_25670; alpha-galactosidase: B8P98_27320.
- N-Acetyl-D-galactosaminyl-(N-acetylneuraminyl)-D-galactosyl-D-glucosylceramide => GM3. N-Acetyl-D-galactosaminyl-(N-acetylneuraminyl)-D-galactosyl-D-glucosylceramide + H2O <=> GM3 + N-Acetyl-D-galactosamine (R04586, EC 3.2.1.52). Catalysed by hexosaminidase: B8P98_24815.
- GA2 => Lactosylceramide. GA2 + H2O <=> Lactosylceramide + N-Acetyl-D-galactosamine (R03492, EC 3.2.1.52). Catalysed by hexosaminidase: B8P98_24815.
